Hydrolases: glycosylases (EC 3.2) in the metabolic network seed_Seed206672_1 of Bifidobacterium longum (strain NCC 2705)

- Lactose galactohydrolase (rxn00816): D-galactose + D-glucose <=> alpha-lactose + H2O [cytoplasm]. Genes: peg.1104 or peg.234 or peg.917. EC 3.2.1.108, 3.2.1.23
- R03634 (rxn02596): D-galactose + raffinose <=> stachyose + H2O [cytoplasm]. Genes: peg.1443. EC 3.2.1.22
- R05549 (rxn03838): D-galactose + melibiose <=> (2R,3R,4S,5S,6R)-6-[[(2S,3R,4S,5R,6R)-3,4,5-Trihydroxy-6-[[(2S,3R,4S,5R,6R)-3,4,5-trihydroxy-6-(hydroxymethyl)oxan-2-yl]oxymethyl]oxan-2-yl]oxymethyl]oxane-2,3,4,5-tetrol + H2O [cytoplasm]. Genes: peg.1443. EC 3.2.1.22
- Raffinose galactohydrolase (rxn00818): D-galactose + sucrose <=> raffinose + H2O [cytoplasm]. Genes: peg.1443. EC 3.2.1.22
- Raffinose fructohydrolase (rxn01737): raffinose + H2O <=> D-fructose + melibiose [cytoplasm]. Genes: peg.103. EC 3.2.1.26
- S-Adenosyl-L-homocysteine homocysteinylribohydrolase (rxn00143): S-adenosyl-L-homocysteine + H2O <=> S-(5-deoxy-D-ribos-5-yl)-L-homocysteine + adenine [cytoplasm]. Genes: peg.291. EC 3.2.2.9
- Sucrose 6-phosphate fructohydrolase (rxn02760): D-glucose 6-phosphate + D-fructose <=> sucrose 6(F)-phosphate + H2O [cytoplasm]. Genes: peg.103. EC 3.2.1.26
- Methylthioadenosine methylthioribohydrolase (rxn01021): S-methyl-5'-thioadenosine + H2O <=> adenine + 5-(methylsulfanyl)-D-ribose [cytoplasm]. Genes: peg.291. EC 3.2.2.9
- Guanosine ribohydrolase (rxn01226): guanosine + H2O <=> D-ribose + guanine [cytoplasm]. Genes: peg.1684. EC 3.2.2.1, 3.2.2.8
- Inosine ribohydrolase (rxn01299): inosine + H2O <=> D-ribose + hypoxanthine [cytoplasm]. Genes: peg.1684. EC 3.2.2.1, 3.2.2.2, 3.2.2.8
- melibiose galactohydrolase (rxn00817): D-galactose + D-glucose <=> melibiose + H2O [cytoplasm]. Genes: peg.1443. EC 3.2.1.22, 3.2.1.20
- Xanthosine ribohydrolase (rxn01545): xanthosine + H2O <=> D-ribose + xanthine [cytoplasm]. Genes: peg.1684. EC 3.2.2.1, 3.2.2.8
- Adenosine ribohydrolase (rxn00927): adenosine + H2O <=> D-ribose + adenine [cytoplasm]. Genes: peg.1684. EC 3.2.2.1, 3.2.2.7, 3.2.2.8
- Cytidine-5'-monophosphate phosphoribohydrolase (rxn00362): CMP + 2 H(+) + H2O <=> alpha-D-ribofuranose 5-phosphate + cytosine [cytoplasm]. EC 3.2.2.10
